Organism: Prasinoderma coloniale
Source: MapMan bin assignment (PLAZA 5.0)

Genes assigned to this bin (1):
- PRCOL_00001976

MapMan bin: Protein biosynthesis > organelle machinery > mitochondrial ribosome > large ribosomal subunit proteome > component mtRPL3
Identifier: 17.7.1.1.4
Parent bin: Protein biosynthesis > organelle machinery > mitochondrial ribosome > large ribosomal subunit proteome
